Selenocysteinyl-tRNA(Sec) biosynthesis in Sulfurospirillum diekertiae

Class: Aminoacyl-tRNA biosynthesis. Proteins placed by automatic annotation (unreviewed entries).

Sub-pathway: L-seryl-tRNA(Sec) from L-serine and tRNA(Sec)
Step 1 of 1: serine--tRNA ligase (EC 6.1.1.11). Genes: serS (Sdiek1_2279, A0A1Y0HN96)
  tRNA(Ser) + L-serine + ATP = L-seryl-tRNA(Ser) + AMP + diphosphate + H(+) [RHEA:12292]
  tRNA(Sec) + L-serine + ATP = L-seryl-tRNA(Sec) + AMP + diphosphate + H(+) [RHEA:42580]

Sub-pathway: selenocysteinyl-tRNA(Sec) from L-seryl-tRNA(Sec) (bacterial route)
Step 1 of 1: L-seryl-tRNA(Sec) selenium transferase (EC 2.9.1.1). Genes: selA (Sdiek1_2693, A0A1Y0HP30)
  L-seryl-tRNA(Sec) + selenophosphate + H(+) = L-selenocysteinyl-tRNA(Sec) + phosphate [RHEA:22728]
